Organism: Methylibium petroleiphilum PM1, genome GCF_000015725.1 (Betaproteobacteria); 10 of 10 orthologous groups of one pathway present.

- PyrB, Asparta (COG0540; Hte carbamoyltransferase, catalytic subunit): MPE_RS03540 (WP_011828308.1, 320 aa)
- PyrC, Dihydroorotase (COG0418; EC 3.5.2.3): MPE_RS02245 (WP_011828048.1, 348 aa)
  (S)-dihydroorotate + H2O = N-carbamoyl-L-aspartate + H(+)
- AllB, Dihydroorotase (COG0044; EC 3.5.2.3): MPE_RS03545 (WP_011828309.1, 439 aa)
  (S)-dihydroorotate + H2O = N-carbamoyl-L-aspartate + H(+)
- PyrD, Dihydroorotate dehydrogenase (COG0167; EC 1.3.5.2): MPE_RS10775 (WP_011829731.1, 344 aa)
  (S)-dihydroorotate + a quinone = orotate + a quinol
- PyrE, Orotate phosphoribosyltransferase (COG0461; EC 2.4.2.10): MPE_RS00425 (WP_011827689.1, 234 aa)
  orotidine 5'-phosphate + diphosphate = orotate + 5-phospho-alpha-D-ribose 1-diphosphate
- PyrF, Orotidine-5'-phosphate decarboxylase (COG0284; EC 4.1.1.23): MPE_RS18315 (WP_011831198.1, 278 aa)
  orotidine 5'-phosphate + H(+) = UMP + CO2
- Adk, Adenylate kinase (COG0563; EC 2.7.4.3): MPE_RS12550 (WP_011830076.1, 217 aa)
  AMP + ATP = 2 ADP
- PyrH, Uridylate kinase (COG0528; EC 2.7.4.22): MPE_RS09975 (WP_011829572.1, 236 aa)
  UMP + ATP = UDP + ADP
- Ndk, Nucleoside diphosphate kinase (COG0105; EC 2.7.4.6): MPE_RS10095 (WP_011829595.1, 141 aa)
  (1) a ribonucleoside 5'-diphosphate + ATP = a ribonucleoside 5'-triphosphate + ADP. (2) a 2'-deoxyribonucleoside 5'-diphosphate + ATP = a 2'-deoxyribonucleoside 5'-triphosphate + ADP
- PyrG, CTP synthase (UTP-ammonia lyase) (COG0504; EC 6.3.4.2): MPE_RS14350 (WP_011830428.1, 555 aa), MPE_RS20385 (WP_011831581.1, 557 aa)
  UTP + L-glutamine + ATP + H2O = CTP + L-glutamate + ADP + phosphate + 2 H(+)

Pathway or system: Pyrimidine biosynthesis.
